Organism: Nippostrongylus brasiliensis. Proteins placed by automatic annotation (unreviewed entries).

Other members. Genes: NBR_LOCUS439 (A0A0N4XD64), NBR_LOCUS1172 (A0A0N4XF69), NBR_LOCUS1185 (A0A0N4XF82), NBR_LOCUS1382 (A0A0N4XFS9), NBR_LOCUS3200 (A0A0N4XKZ7), NBR_LOCUS3401 (A0A0N4XLJ8), NBR_LOCUS3518 (A0A0N4XLW5), NBR_LOCUS5077 (A0A0N4XRC5), NBR_LOCUS5940 (A0A0N4XTJ9), NBR_LOCUS7454 (A0A0N4XWY9), NBR_LOCUS8012 (A0A0N4XY75), NBR_LOCUS8089 (A0A0N4XYD9), NBR_LOCUS8093 (A0A0N4XYE1), NBR_LOCUS8109 (A0A0N4XYF3), NBR_LOCUS8111 (A0A0N4XYF4), NBR_LOCUS9683 (A0A0N4Y1Z9), NBR_LOCUS10088 (A0A0N4Y2W3), NBR_LOCUS11154 (A0A0N4Y5A5), NBR_LOCUS12289 (A0A0N4Y7X7), NBR_LOCUS13183 (A0A0N4YA02), NBR_LOCUS13508 (A0A0N4YAR8), NBR_LOCUS13676 (A0A0N4YB59), NBR_LOCUS13724 (A0A0N4YBA1), NBR_LOCUS13874 (A0A0N4YBM3), NBR_LOCUS14848 (A0A0N4YDW6), NBR_LOCUS15091 (A0A0N4YEH1), NBR_LOCUS16751 (A0A0N4YIK5), NBR_LOCUS17083 (A0A0N4YJE6), NBR_LOCUS17706 (A0A0N4YKW1), NBR_LOCUS17833 (A0A0N4YL72), NBR_LOCUS18087 (A0A0N4YLT3), NBR_LOCUS19013 (A0A0N4YP41), NBR_LOCUS19801 (A0A0N4YRC8), NBR_LOCUS20538 (A0A0N4YTG4), NBR_LOCUS20540 (A0A0N4YTG7), NBR_LOCUS20693 (A0A0N4YTX1), NBR_LOCUS21420 (A0A0N4YW00), NBR_LOCUS21613 (A0A0N4YWJ0), NBR_LOCUS22447 (A0A0N4YYX4), NBR_LOCUS14733 (A0A158R1Z1), NBR_LOCUS15442 (A0A158R2B1), NBR_LOCUS16247 (A0A158R2L4), NBR_LOCUS21625 (A0A3P7DFV5)

Pathway: protein ubiquitination (protein modification) in Nippostrongylus brasiliensis.
